# Arginine biosynthesis - Betta splendens (Siamese fighting fish)
KEGG pathway bspl00220
Organism: Betta splendens (Siamese fighting fish) (Eukaryotes > Animals > Fishes > other Teleostei)
Genes are placed on KEGG's reference pathway by orthology. The organism may not use every step.
Class: Metabolism > Amino acid metabolism

## Urea cycle (module M00029, complete in this genome)
Step 1: Ammonia => Carbamoyl phosphate. 2 ATP + Ammonia + CO2 + H2O <=> 2 ADP + Orthophosphate + Carbamoyl phosphate (R00149, EC 6.3.4.16). Catalysed by carbamoyl-phosphate synthase (ammonia): cps1 (114847503).
Step 2: Carbamoyl phosphate + L-Ornithine => L-Citrulline. Carbamoyl phosphate + L-Ornithine <=> Orthophosphate + L-Citrulline (R01398, EC 2.1.3.3). Catalysed by ornithine carbamoyltransferase: otc (114847529).
Step 3: L-Citrulline + L-Aspartate => N-(L-Arginino)succinate. ATP + L-Citrulline + L-Aspartate <=> AMP + Diphosphate + N-(L-Arginino)succinate (R01954, EC 6.3.4.5). Catalysed by argininosuccinate synthase: ass1 (114867205).
Step 4: N-(L-Arginino)succinate => L-Arginine + Fumarate. N-(L-Arginino)succinate <=> Fumarate + L-Arginine (R01086, EC 4.3.2.1). Catalysed by argininosuccinate lyase: asl (114869953).
Step 5: L-Arginine => L-Ornithine + Urea. L-Arginine + H2O <=> L-Ornithine + Urea (R00551, EC 3.5.3.1). Catalysed by arginase: arg1 (114845448), arg2 (114848396).

## Ornithine-ammonia cycle (module M00978, partly present)
Step 1: Ammonia => L-Glutamine. ATP + L-Glutamate + Ammonia <=> ADP + Orthophosphate + L-Glutamine (R00253, EC 6.3.1.2). Catalysed by glutamine synthetase: 114844736, glulb (114853583), 114867207.
Step 2: L-Glutamine => Carbamoyl phosphate. 2 ATP + L-Glutamine + HCO3- + H2O <=> 2 ADP + Orthophosphate + L-Glutamate + Carbamoyl phosphate (R00575, EC 6.3.5.5). Catalysed by carbamoyl-phosphate synthase / aspartate carbamoyltransferase / dihydroorotase: cad (114849631).
Step 3: Carbamoyl phosphate => L-Citrulline. Reaction R01398 (otc), as in step 2 of module M00029.
Step 4: L-Citrulline => N-(L-Arginino)succinate. Reaction R01954 (ass1), as in step 3 of module M00029.
Step 5: N-(L-Arginino)succinate => L-Arginine. Reaction R01086 (asl), as in step 4 of module M00029.
Step 6: L-Arginine => CO2 + Ammonia. Reaction R13308. No gene is listed for this step.

## Further reactions
L-Glutamate => N-Acetyl-L-glutamate. Acetyl-CoA + L-Glutamate <=> CoA + N-Acetyl-L-glutamate (R00259, EC 2.3.1.1). Catalysed by N-acetylglutamate synthase: nags (114860633).
N-Acetylornithine => L-Ornithine. N-Acetylornithine + H2O <=> Acetate + L-Ornithine (R00669, EC 3.5.1.14). Catalysed by aminoacylase: 114856169.
L-Glutamate <=> Ammonia. L-Glutamate + NAD+ + H2O <=> 2-Oxoglutarate + Ammonia + NADH + H+ (R00243, EC 1.4.1.3). Catalysed by glutamate dehydrogenase (NAD(P)+): 114841995, glud1b (114845611).
L-Glutamate <=> Ammonia. L-Glutamate + NADP+ + H2O <=> 2-Oxoglutarate + Ammonia + NADPH + H+ (R00248, EC 1.4.1.3). Catalysed by glutamate dehydrogenase (NAD(P)+): 114841995, glud1b.
L-Arginine <=> L-Citrulline. 2 L-Arginine + 4 Oxygen + 3 NADPH + 3 H+ <=> 2 Nitric oxide + 2 L-Citrulline + 3 NADP+ + 4 H2O (R00557, EC 1.14.13.39). Catalysed by nitric-oxide synthase, brain: nos1 (114862412).
L-Glutamine => Ammonia. L-Glutamine + H2O <=> L-Glutamate + Ammonia (R00256, EC 3.5.1.2, 6.3.5.5). Catalysed by glutaminase: glsa (114845778), glsb (114846803), glsl (114856807), 114858574; carbamoyl-phosphate synthase / aspartate carbamoyltransferase / dihydroorotase: cad.
2-Oxoglutarate => L-Glutamate. L-Alanine + 2-Oxoglutarate <=> Pyruvate + L-Glutamate (R00258, EC 2.6.1.2). Catalysed by alanine transaminase: gpt (114843950), 114845094, si:ch211-217a12.1 (114853914), 114854556.
2-Oxoglutarate => L-Glutamate. L-Aspartate + 2-Oxoglutarate <=> Oxaloacetate + L-Glutamate (R00355, EC 2.6.1.1). Catalysed by aspartate aminotransferase, cytoplasmic: 114841948, 114842183, 114861290, got1l1 (114863161); aspartate aminotransferase, mitochondrial: got2b (114852495).

## Modules complete in this genome
Urea cycle (M00029)
Arginine biosynthesis, ornithine => arginine (M00844)
